EMBL GEMs Nocardia brasiliensis ATCC 700358 HUJEG 1: genome-scale metabolic model of Nocardia brasiliensis ATCC 700358 HUJEG 1
Built automatically with CarveMe from the RefSeq genome (Machado et al. 2018, PMID 30192979).

The model has 1707 reactions, 1184 metabolites and 1129 genes. Metabolites by compartment: cytosol 850, periplasm 167, extracellular space 167.
The model file names no subsystems; reactions are grouped by the subsystem or pathway that their identifiers have in BiGG, VMH, KEGG or MetaCyc, so a group may be only a fragment of its pathway.

Subsystems (reactions, genes):
- Exchange and demand reactions: 167, 0
- Transport, Inner Membrane: 134, 74
- Cofactor and Prosthetic Group Biosynthesis: 114, 128
- Cell Envelope Biosynthesis: 112, 69
- Glycerophospholipid metabolism: 99, 28
- Nucleotide Salvage Pathway: 99, 79
- Transport: 90, 86
- Alternate Carbon Metabolism: 89, 94
- Transport, Outer Membrane Porin: 59, 2
- Membrane Lipid Metabolism: 51, 50
- Arginine and proline metabolism: 40, 47
- Transport, extracellular: 39, 30
- Inorganic Ion Transport and Metabolism: 35, 30
- Reactions with no subsystem: 25, 20
- Glycolysis / Gluconeogenesis: 23, 39
- Purine and Pyrimidine Biosynthesis: 21, 27
- Oxidative Phosphorylation: 21, 38
- Tyrosine, Tryptophan, and Phenylalanine Metabolism: 20, 24
- Methionine Metabolism: 19, 17
- Valine, leucine, and isoleucine metabolism: 17, 21
- Histidine metabolism: 16, 20
- Folate Metabolism: 16, 17
- Murein Recycling: 14, 14
- Citric Acid Cycle: 14, 22
- Threonine and Lysine Metabolism: 13, 22
- Fatty Acid Metabolism: 13, 10
- Transport, Outer Membrane: 12, 3
- Pyruvate metabolism: 12, 15
- Cysteine Metabolism: 12, 18
- Membrane Metabolism: 12, 8
- Nitrogen metabolism: 11, 13
- Glycine and Serine Metabolism: 11, 17
- Pentose phosphate pathway: 10, 11
- 4 hydroxyphenylacetate catabolism: 8, 7
- Aromatic Compound degradation: 8, 8
- Carbohydrates and related molecules: 8, 7
- Anaplerotic Reactions: 8, 8
- Vitamins and Cofactor Biosynthesis: 7, 5
- Phosphate and sulfur: 7, 1
- Tyrosine metabolism: 6, 6
- Aromatic Compounds Degradation, B Ketoadipate pathway: 6, 6
- Lipids: 6, 7
- Alanine and Aspartate Metabolism: 6, 13
- Redox Metabolism: 6, 12
- Lysine metabolism: 6, 5
- Sterol Biosynthesis: 6, 3
- Fatty acid activation: 6, 11
- Sulfur metabolism: 5, 4
- Methylglyoxal Metabolism: 5, 8
- Amino acids and related molecules: 5, 4
- Glutamate metabolism: 5, 10
- Energy Metabolism: 5, 4
- TCA cycle: 4, 8
- Amino Acid Metabolism: 4, 6
- Other Amino Acid Metabolism: 4, 5
- Glycine, serine and threonine metabolism: 4, 5
- Polyprenyl Metabolism: 4, 1
- Valine, leucine and isoleucine degradation: 4, 4
- Glyoxylate Metabolism: 4, 4
- Glycine, serine, alanine, and threonine metabolism: 4, 3
- 1 2 Propanediol Catabolism: 3, 2
- Aromatic Acid Breakdown: 3, 4
- Fatty Acid Degradation: 3, 11
- Propanoate metabolism: 3, 13
- Butanoate metabolism: 3, 4
- Nucleotide Metabolism: 3, 3
- Starch and sucrose metabolism: 3, 3
- Membrane bioenergetics: 3, 2
- Pyrimidine metabolism: 3, 2
- Fructose and mannose metabolism: 3, 3
- Galactose metabolism: 3, 0
- Fatty acid synthesis: 3, 2
- Murein Biosynthesis: 3, 4
- Glycolysis: 2, 2
- Purine synthesis: 2, 1
- Glycerolipid metabolism: 2, 5
- Alternate Carbon and Nitrogen source, Amines and Polyamines Metabolism: 2, 2
- Aromatic Compounds Degradation, Toluene Pathway: 2, 2
- Purine metabolism: 2, 1
- Folate biosynthesis: 2, 0
- Riboflavin metabolism: 2, 2
- Central Metabolism: 2, 3
- Glucan Metabolism: 2, 1
- Glyoxylate and dicarboxylate metabolism: 2, 6
- Putative Transporters: 2, 1
- Channel-type facilitator: 2, 7
- Sugar Metabolism: 2, 1
- NAD Metabolism: 2, 1
- Biomass and maintenance functions: 2, 4
- Gluconeogenesis: 2, 3
- Respiration: 2, 2
- Cofactor Metabolism: 2, 2
- Xylan Metabolism: 2, 1
- Benzoate degradation: 1, 3
- Urea cycle and metabolism of amino groups: 1, 1
- Aminosugars metabolism: 1, 1
- Carbohydrate Metabolism: 1, 0
- Transport of unknown mechanism: 1, 0
- Thiamine metabolism: 1, 1
- IMP Biosynthesis: 1, 3
- Ubiquinone Biosynthesis: 1, 1
- Transport, ABC system: 1, 3
- UTP/CTP de novo Synthesis: 1, 1
- Methane metabolism: 1, 2
- Wood Ljungadhl Pathway: 1, 2
- Photosynthesis: 1, 0
- Respiratory chain: 1, 2
- One carbon pool by folate: 1, 2
- Glutathione metabolism: 1, 1
- Terpenoid backbone biosynthesis: 1, 1
- Citrate cycle (TCA cycle): 1, 1
- Fatty acid elongation: 1, 2
- Laminarine Metabolism: 1, 1
- Inositol phosphate metabolism: 1, 1
- Inositol Metabolism: 1, 2
- Nicotinate and nicotinamide metabolism: 1, 1
- Other: 1, 0
- Nitrite metabolism: 1, 1
- Photorespiration/Glyoxylate Degredation: 1, 1
- CoA Biosynthesis: 1, 1
- Vitamin B6 metabolism: 1, 1
- Pyridoxine Metabolism: 1, 1
- Nucleotides: 1, 2
- Secondary transporters: 1, 0
- Alanine, aspartate and glutamate metabolism: 1, 1
- Oxidoreduction of electron transfer metabolites: 1, 1
- Cofactor and Prosthetic Group Metabolism: 1, 4
- Tryptophan metabolism: 1, 3
- UREA CYCLE: 1, 3
- Nucleotides and nucleic acids: 1, 5

Biomass reaction Biomass reaction: 0.000215957 10-Formyltetrahydrofolate + 0.497466 L-Alanine + 0.000215957 S-Adenosyl-L-methionine + 0.286451 L-Arginine + 0.233442 L-Asparagine + 0.233442 L-Aspartate + 52.4155 ATP + 0.00504062 Calcium + 0.00504062 Chloride + 0.000557809 Coenzyme A + 9.68419e-05 Co2+ + 0.129292 CTP + 0.000686609 Cu2+ + 0.0886878 L-Cysteine + 0.0253397 DATP + 0.0261638 DCTP + 0.0261638 DGTP + 0.0253397 DTTP + 0.000215957 Flavin adenine dinucleotide oxidized + 0.00650293 Fe2+ + 0.00756142 Fe3+ + 0.254849 L-Glutamine + 0.254849 L-Glutamate + 0.59329 Glycine + 0.208303 GTP + 47.0666 H2O + 0.0917461 L-Histidine + 0.281354 L-Isoleucine + 0.189029 Potassium + 0.436303 L-Leucine + 0.332324 L-Lysine + 0.148832 L-Methionine + 0.00840103 Magnesium + 0.000215957 5,10-Methylenetetrahydrofolate + 0.000669178 Mn2+ + 9.68419e-05 Menaquinol 8 + 0.00177318 Nicotinamide adenine dinucleotide + 0.000432883 Nicotinamide adenine dinucleotide phosphate + 0.179414 L-Phenylalanine + 0.214074 L-Proline + 0.000215957 Pyridoxal 5'-phosphate + 0.000215957 Riboflavin + 0.208977 L-Serine + 0.004201 Sulfate + 0.000215957 5,6,7,8-Tetrahydrofolate + 0.000215957 Thiamine diphosphate + 0.245675 L-Threonine + 0.0550478 L-Tryptophan + 0.133541 L-Tyrosine + 0.0968419 Undecaprenyl-diphospho-N-acetylmuramoyl-(N-acetylglucosamine)-L-ala-D-glu-meso-2,6-diaminopimeloyl-D-ala-D-ala + 0.139553 UTP + 0.409798 L-Valine + 0.000330231 Zinc => 52.2462 ADP + 52.2462 H+ + 52.242 Phosphate + 0.749462 Diphosphate